EMBL GEMs Streptomyces cinnamoneus ATCC 12686: Amino Acid Metabolism
Organism: Streptomyces cinnamoneus ATCC 12686
3 reactions and 5 genes.
The model file names no subsystems; reactions are grouped by the subsystem or pathway that their identifiers have in BiGG, VMH, KEGG or MetaCyc, so a group may be only a fragment of its pathway.

reaction | equation | compartment | EC | gene rule | PMID
L-alanine dehydrogenase | L-Alanine + H2O + NAD+ => H+ + NADH + Ammonium + Pyruvate | cytosol | 1.4.1.1 | WP_079273632.1 | -
Pyridoxal-5-phosphate synthase | Glyceraldehyde 3-phosphate + L-Glutamine + Alpha-D-Ribose 5-phosphate => L-Glutamate + H+ + 3 H2O + Phosphate + Pyridoxal 5'-phosphate | cytosol | - | WP_071966222.1 and WP_071966223.1 | -
Ornithine transacetylase | N2-Acetyl-L-ornithine + L-Glutamate <=> N-Acetyl-L-glutamate + Ornithine | cytosol | 2.3.1.35 | WP_071963765.1 or WP_071964687.1 | -

Genes: WP_079273632.1, WP_071963765.1, WP_071964687.1, WP_071966222.1, WP_071966223.1